Threonine catabolism

Organism: Saccharomyces cerevisiae
Source: Reactome R-SCE-8849175; GO: L-threonine catabolic process (GO:0006567)

Inferred computationally, by protein orthology, from the curated human pathway; names of forms and residue numbers follow that pathway's proteins.

PMID: 3536927, 6414460, 12361482, 10780944, 728468

Part of: Amino acid and derivative metabolism

Steps:

(1) L-threonine => 2-oxobutanoate + NH4(+)
Equation: L-Thr → 2OBUTA + NH4+
Location: cytosol
Catalysed by: PXLP-SDS dimers, threonine deaminase activity (EC 4.3.1.19)
Where:
  L-Thr = L-threonine zwitterion
  2OBUTA = 2-oxobutanoate
  PXLP-SDS dimers = any of PXLP-K41-SDS dimer, PXLP-K48-SDSL dimer
  PXLP-K41-SDS dimer = complex of 2 CHA1(2-328) {N6-pyridoxal phosphate-L-lysine at 41}
  PXLP-K48-SDSL dimer = complex of 2 CHA1(1-329) {N6-pyridoxal phosphate-L-lysine at 48}
PMID: 18342636, 15689518

Genes (1): CHA1